One subsystem of Path2Models BMID000000140883, a genome-scale metabolic model of Methanopyrus kandleri (strain AV19 / DSM 6324 / JCM 9639 / NBRC 100938): 12 reactions and 10 genes.
The model assigns no subsystems; reactions are grouped by the KEGG pathway of their KEGG reaction, so a group may be only a fragment of its pathway. Arrows are two-way because the pipeline did not curate directions.

1. D-fructose-1,6-bisphosphate D-glyceraldehyde-3-phosphate-lyase (glycerone-phosphate-forming), EC 4.1.2.13
   D-fructofuranose 1,6-bisphosphate(4-) <-> D-glyceraldehyde 3-phosphate + glycerone phosphate  (intracellular)
   Genes: fbp or MK_RS07535
   KEGG R01068, R01070

2. D-glyceraldehyde 3-phosphate:NADP+ oxidoreductase, EC 1.2.1.9
   H2O + NADP(+) + D-glyceraldehyde 3-phosphate <-> 2 H(+) + 3-phospho-D-glycerate + NADPH  (intracellular)
   Genes: MK_RS05860
   KEGG R01058

3. D-Fructose-1,6-bisphosphate 1-phosphohydrolase, EC 3.1.3.11
   H2O + D-fructofuranose 1,6-bisphosphate(4-) <-> beta-D-fructofuranose 6-phosphate(2-) + phosphate  (intracellular)
   Genes: fbp
   KEGG R00762, R04780

4. D-arabino-hex-3-ulose-6-phosphate isomerase, EC 5.3.1.27
   beta-D-fructofuranose 6-phosphate(2-) <-> D-arabino-hex-3-ulose 6-phosphate(2-)  (intracellular)
   Genes: MK_RS08870
   KEGG R05339, R09780

5. D-arabino-hex-3-ulose-6-phosphate formaldehyde-lyase (D-ribulose-5-phosphate-forming), EC 4.1.2.-, 4.1.2.43
   D-ribulose 5-phosphate(2-) + formaldehyde <-> D-arabino-hex-3-ulose 6-phosphate(2-)  (intracellular)
   Genes: MK_RS00815 or MK_RS07745
   KEGG R05338

6. ATP:D-fructose-6-phosphate 1-phosphotransferase, EC 2.7.1.11
   H(+) + D-fructofuranose 1,6-bisphosphate(4-) + ADP <-> ATP + beta-D-fructofuranose 6-phosphate(2-)  (intracellular)
   Genes: fbp
   KEGG R00756, R04779

7. ADP:D-fructose-6-phosphate 1-phosphotransferase, EC 2.7.1.146
   H(+) + AMP + D-fructofuranose 1,6-bisphosphate(4-) <-> ADP + beta-D-fructofuranose 6-phosphate(2-)  (intracellular)
   Genes: fbp
   KEGG R05805, R09084

8. R02750, EC 2.7.1.15
   H(+) + 2-deoxy-D-ribofuranose 5-phosphate(2-) + ADP <-> ATP + Deoxyribose  (intracellular)
   Genes: MK_RS04340
   KEGG R02750

9. ATP:D-ribose-5-phosphate diphosphotransferase, EC 2.7.6.1
   H(+) + AMP + 5-phosphoribosyl diphosphate <-> ATP + D-ribose 5-phosphate  (intracellular)
   Genes: MK_RS08890
   KEGG R01049

10. ATP:D-ribose 5-phosphotransferase, EC 2.7.1.15
   H(+) + ADP + D-ribose 5-phosphate <-> ATP + beta-D-ribose  (intracellular)
   Genes: MK_RS04340
   KEGG R01051

11. D-ribose-5-phosphate aldose-ketose-isomerase, EC 5.3.1.20, 5.3.1.6
   D-ribulose 5-phosphate(2-) <-> D-ribose 5-phosphate  (intracellular)
   Genes: rpiA
   KEGG R01056

12. D-Ribose 1,5-phosphomutase, EC 5.4.2.2, 5.4.2.7
   alpha-D-ribose 1-phosphate(2-) <-> D-ribose 5-phosphate  (intracellular)
   Genes: glmM
   KEGG R01057

Genes: fbp, MK_RS07535, MK_RS05860, MK_RS04340, MK_RS08890, rpiA, glmM, MK_RS00815, MK_RS07745, MK_RS08870

Subsystem: Pentose phosphate pathway